# protein C anticoagulant pathway

Organism: Chinchilla lanigera
Source: Rat Genome Database Pathway Ontology annotations
Evidence codes: ISO sequence orthology

Activated protein C, with the aid of protein S, inhibits F8a and F5a - the important cofactors of the intrinsic tenase and thrombinase complexes, respectively, of coagulation cascade.

Genes annotated directly (6):
- Proc (protein C, inactivator of coagulation factors Va and VIIIa): ISO PMID:14995995; ISO PMID:23809128
- F2 (coagulation factor II, thrombin): ISO PMID:12970121
- Procr (protein C receptor): ISO PMID:12970121
- F5 (coagulation factor V): ISO PMID:15257017
- Pros1 (protein S): ISO PMID:12970121
- Thbd (thrombomodulin): ISO PMID:23809128

Identifier: PW:0000480
Parent terms: is a natural anticoagulant pathway
